# Caffeine metabolism - Anguilla anguilla (European eel)
KEGG pathway aang00232
Organism: Anguilla anguilla (European eel) (Eukaryotes > Animals > Fishes > other Teleostei)
The steps and any description are KEGG's general ones. This genome's genes are matched to them by orthology.
Class: Metabolism > Biosynthesis of other secondary metabolites

Reactions:
  1-Methylxanthine => 1-Methyluric acid. 1-Methylxanthine + H2O + Oxygen <=> 1-Methyluric acid + Hydrogen peroxide (R07942, EC 1.17.3.2). Catalysed by xanthine dehydrogenase/oxidase: 118223068.
  1,3,7-Trimethyluric acid => 3,6,8-Trimethylallantoin. 1,3,7-Trimethyluric acid + Oxygen + 2 H2O <=> 3,6,8-Trimethylallantoin + CO2 + Hydrogen peroxide (R07981, EC 1.7.3.3). Catalysed by urate oxidase: uox (118225826).
  1,7-Dimethylxanthine <=> 5-Acetylamino-6-formylamino-3-methyluracil (R07940, EC 2.3.1.5). Catalysed by arylamine N-acetyltransferase: 118214903, 118214904, 118214905, 118214923.
  1,7-Dimethylxanthine => 1,7-Dimethyluric acid. 1,7-Dimethylxanthine + Oxygen + H2O <=> 1,7-Dimethyluric acid + Hydrogen peroxide (R07977, EC 1.17.3.2). Catalysed by xanthine dehydrogenase/oxidase: 118223068.
  Theobromine => 3,7-Dimethyluric acid. Theobromine + H2O + Oxygen <=> 3,7-Dimethyluric acid + Hydrogen peroxide (R07978, EC 1.17.3.2). Catalysed by xanthine dehydrogenase/oxidase: 118223068.
  7-Methylxanthine => 7-Methyluric acid. 7-Methylxanthine + Oxygen + H2O <=> 7-Methyluric acid + Hydrogen peroxide (R07979, EC 1.17.3.2). Catalysed by xanthine dehydrogenase/oxidase: 118223068.
